Subunit: GOLPH3
Organism: Homo sapiens

Predicted complexes listed under this subunit:
1. ARHGAP1, GOLPH3 [hu.MAP2]
2. ST3GAL1, GOLPH3 [hu.MAP3]